One subsystem of Flavobacterium_frigidarium_S12_bc09_testmultiplegenomes (TheMEMOLab/SalmonMicrobialGenomeAtlas_SMGA), a genome-scale metabolic model of Flavobacterium frigidarium: 18 reactions and 22 genes.

reaction | equation | compartment | EC | gene rule | PMID
aldehyde dehydrogenase (aminoacetaldehyde, nad[c]) | Aminoacetaldehyde + H2O + NAD+ <-> Glycine + 2 H+ + NADH | cytosol | - | Flavobacterium_frigidarium_S12_bc09__testmultiplegenomes.RAST.CDS.2116 or Flavobacterium_frigidarium_S12_bc09__testmultiplegenomes.RAST.CDS.194 | -
acetaldehyde dehydrogenase (acetylating) | Acetaldehyde + CoA + NAD+ <-> Acetyl-CoA + H+ + NADH | cytosol | 1.2.1.10 | Flavobacterium_frigidarium_S12_bc09__testmultiplegenomes.RAST.CDS.2844 | -
Acetyl-CoA:carbon-dioxide ligase (ADP-forming) | Acetyl-CoA + Carboxybiotin-carboxyl-carrier protein -> Holocarboxylase (biotin covalent bound to Lys residue of apoC) + Malonyl-CoA | cytosol | - | Flavobacterium_frigidarium_S12_bc09__testmultiplegenomes.RAST.CDS.2843 and Flavobacterium_frigidarium_S12_bc09__testmultiplegenomes.RAST.CDS.2427 | -
phosphotransacetylase | Acetyl-CoA + phosphate <-> Acetyl phosphate + CoA | cytosol | 2.3.1.8 | Flavobacterium_frigidarium_S12_bc09__testmultiplegenomes.RAST.CDS.1054 | -
acetate kinase | Acetate + ATP <-> Acetyl phosphate + ADP | cytosol | 2.7.2.1, 2.7.2.15 | Flavobacterium_frigidarium_S12_bc09__testmultiplegenomes.RAST.CDS.1055 | -
alcohol dehydrogenase (glycerol) | D-Glyceraldehyde + H+ + NADH <-> Glycerol + NAD+ | cytosol | 1.1.1.21, 1.1.1.72 | Flavobacterium_frigidarium_S12_bc09__testmultiplegenomes.RAST.CDS.2844 | -
alcohol dehydrogenase (butanol) | butanol + NAD+ <-> Butanal + H+ + NADH | cytosol | 1.1.1, 1.1.1.- | Flavobacterium_frigidarium_S12_bc09__testmultiplegenomes.RAST.CDS.50 | -
alcohol dehydrogenase Propanal | H+ + NADH + Propanal <-> NAD+ + 1-Propanol | cytosol | - | Flavobacterium_frigidarium_S12_bc09__testmultiplegenomes.RAST.CDS.2844 | -
Lactaldehyde Dehydrogenase | H2O + (S)-lactaldehyde + NAD+ -> 2 H+ + L-lactate + NADH | cytosol | 1.2.1.22 | Flavobacterium_frigidarium_S12_bc09__testmultiplegenomes.RAST.CDS.1831 or Flavobacterium_frigidarium_S12_bc09__testmultiplegenomes.RAST.CDS.28 | -
D-Lactate Dehydrogenase | D-lactate + NAD+ <-> H+ + NADH + Pyruvate | cytosol | 1.1.1.28 | Flavobacterium_frigidarium_S12_bc09__testmultiplegenomes.RAST.CDS.2573 | -
2-aceto-2-hydroxybutanoate synthase | 2-Oxobutanoate + H+ + Pyruvate -> (S)-2-Aceto-2-hydroxybutanoate + CO2 | cytosol | 2.2.1.6 | Flavobacterium_frigidarium_S12_bc09__testmultiplegenomes.RAST.CDS.1476 or Flavobacterium_frigidarium_S12_bc09__testmultiplegenomes.RAST.CDS.1477 | -
pyruvate dehydrogenase | CoA + NAD+ + Pyruvate -> Acetyl-CoA + CO2 + NADH | cytosol | 1.2.1, 1.2.1.51, 1.2.4.1 | Flavobacterium_frigidarium_S12_bc09__testmultiplegenomes.RAST.CDS.2759 or (Flavobacterium_frigidarium_S12_bc09__testmultiplegenomes.RAST.CDS.2134 or Flavobacterium_frigidarium_S12_bc09__testmultiplegenomes.RAST.CDS.903) or Flavobacterium_frigidarium_S12_bc09__testmultiplegenomes.RAST.CDS.2829 or Flavobacterium_frigidarium_S12_bc09__testmultiplegenomes.RAST.CDS.2758 | -
pyruvate oxidase | H2O + Pyruvate + Ubiquinone-8 -> Acetate + CO2 + Ubiquinol-8 | cytosol | - | Flavobacterium_frigidarium_S12_bc09__testmultiplegenomes.RAST.CDS.1350 | -
D-lactate dehydrogenase | D-lactate + Ubiquinone-8 -> Pyruvate + Ubiquinol-8 | cytosol | - | Flavobacterium_frigidarium_S12_bc09__testmultiplegenomes.RAST.CDS.2573 | -
Malic Enzyme (NADP) | L-malate + NADP+ -> CO2 + NADPH + Pyruvate | cytosol | 1.1.1.40 | Flavobacterium_frigidarium_S12_bc09__testmultiplegenomes.RAST.CDS.384 | -
Methylglyoxal Synthase | Dihydroxyacetone phosphate -> methylglyoxal + phosphate | cytosol | 4.2.3.3 | Flavobacterium_frigidarium_S12_bc09__testmultiplegenomes.RAST.CDS.1989 | -
Aldose Reductase (Methylglyoxal) | H+ + methylglyoxal + NADPH -> hydroxyacetone + NADP+ | cytosol | 1.1.1, 1.1.1.- | Flavobacterium_frigidarium_S12_bc09__testmultiplegenomes.RAST.CDS.50 | -
phosphoenolpyruvate carboxylase, reversible | H+ + Oxaloacetate + phosphate <-> CO2 + H2O + Phosphoenolpyruvate | cytosol | - | Flavobacterium_frigidarium_S12_bc09__testmultiplegenomes.RAST.CDS.1538 | -

Genes: Flavobacterium_frigidarium_S12_bc09__testmultiplegenomes.RAST.CDS.2116, Flavobacterium_frigidarium_S12_bc09__testmultiplegenomes.RAST.CDS.194, Flavobacterium_frigidarium_S12_bc09__testmultiplegenomes.RAST.CDS.2844, Flavobacterium_frigidarium_S12_bc09__testmultiplegenomes.RAST.CDS.2843, Flavobacterium_frigidarium_S12_bc09__testmultiplegenomes.RAST.CDS.2427, Flavobacterium_frigidarium_S12_bc09__testmultiplegenomes.RAST.CDS.1476, Flavobacterium_frigidarium_S12_bc09__testmultiplegenomes.RAST.CDS.1477, Flavobacterium_frigidarium_S12_bc09__testmultiplegenomes.RAST.CDS.1055, Flavobacterium_frigidarium_S12_bc09__testmultiplegenomes.RAST.CDS.50, Flavobacterium_frigidarium_S12_bc09__testmultiplegenomes.RAST.CDS.1831, Flavobacterium_frigidarium_S12_bc09__testmultiplegenomes.RAST.CDS.28, Flavobacterium_frigidarium_S12_bc09__testmultiplegenomes.RAST.CDS.2573, Flavobacterium_frigidarium_S12_bc09__testmultiplegenomes.RAST.CDS.384, Flavobacterium_frigidarium_S12_bc09__testmultiplegenomes.RAST.CDS.1989, Flavobacterium_frigidarium_S12_bc09__testmultiplegenomes.RAST.CDS.2759, Flavobacterium_frigidarium_S12_bc09__testmultiplegenomes.RAST.CDS.2134, Flavobacterium_frigidarium_S12_bc09__testmultiplegenomes.RAST.CDS.903, Flavobacterium_frigidarium_S12_bc09__testmultiplegenomes.RAST.CDS.2829, Flavobacterium_frigidarium_S12_bc09__testmultiplegenomes.RAST.CDS.2758, Flavobacterium_frigidarium_S12_bc09__testmultiplegenomes.RAST.CDS.1350, Flavobacterium_frigidarium_S12_bc09__testmultiplegenomes.RAST.CDS.1538, Flavobacterium_frigidarium_S12_bc09__testmultiplegenomes.RAST.CDS.1054

Subsystem: Pyruvate metabolism